Organism: Sorghum bicolor
Source: PlantRegMap (part 2 of 2)
Method: promoter motif matches that lie in conserved elements or pass the FunTFBS conservation filter

Targets with a motif in a conserved element, continued:
Sobic.007G130000, Sobic.004G354000, Sobic.003G105700, Sobic.001G293000, Sobic.003G295700, Sobic.006G072501, Sobic.010G263051, Sobic.007G184400, Sobic.007G180800, Sobic.004G081100, Sobic.006G134800, Sobic.004G347500, Sobic.003G388201, Sobic.003G215500, Sobic.005G198300, Sobic.001G523866, Sobic.002G292600, Sobic.004G210500, Sobic.008G036300, Sobic.007G171200, Sobic.009G001200, Sobic.007G026200, Sobic.010G207400, Sobic.005G045300, Sobic.003G307200,
Sobic.001G279200, Sobic.001G097000, Sobic.002G377800, Sobic.009G159100, Sobic.002G257150, Sobic.009G133500, Sobic.007G210400, Sobic.009G066600, Sobic.001G494500, Sobic.001G281600, Sobic.004G091200, Sobic.005G022800, Sobic.003G358100, Sobic.001G353200, Sobic.007G069900, Sobic.001G402701, Sobic.004G324900, Sobic.006G275700, Sobic.003G235601, Sobic.003G329400, Sobic.007G202800, Sobic.010G170000, Sobic.009G257600, Sobic.001G468200, Sobic.010G054100,
Sobic.001G362601, Sobic.001G139900, Sobic.001G079700, Sobic.001G463100, Sobic.001G500400, Sobic.001G235700, Sobic.010G158766, Sobic.006G204700, Sobic.003G219600, Sobic.001G198500, Sobic.001G054000, Sobic.003G279800, Sobic.008G116100, Sobic.002G393200, Sobic.003G283600, Sobic.001G528200, Sobic.004G069500, Sobic.008G152700, Sobic.K005800, Sobic.008G021000, Sobic.003G402600, Sobic.010G202800, Sobic.007G190466, Sobic.009G154700, Sobic.003G251700,
Sobic.006G008600, Sobic.003G145300, Sobic.003G336600, Sobic.001G255600, Sobic.003G315000, Sobic.003G168100, Sobic.006G121400, Sobic.005G107700, Sobic.006G085800, Sobic.001G186100, Sobic.002G007500, Sobic.003G434200, Sobic.003G203900, Sobic.004G181600, Sobic.001G206600, Sobic.008G050700, Sobic.001G429100, Sobic.007G197600, Sobic.005G129400, Sobic.003G158100, Sobic.002G099866, Sobic.002G143200, Sobic.001G099000, Sobic.001G384400, Sobic.007G157900,
Sobic.002G353400, Sobic.006G116801, Sobic.001G418400, Sobic.006G004500, Sobic.001G294600, Sobic.001G496200, Sobic.001G026300, Sobic.001G216300, Sobic.001G314200, Sobic.004G002350, Sobic.002G006900, Sobic.001G518100, Sobic.002G056300, Sobic.010G148200, Sobic.008G058300, Sobic.008G061201, Sobic.002G140900, Sobic.005G072600, Sobic.003G123100, Sobic.001G352600, Sobic.006G247400, Sobic.001G443600, Sobic.004G261600, Sobic.001G466600, Sobic.001G226401,
Sobic.003G371750, Sobic.001G465300, Sobic.002G273700, Sobic.009G157100, Sobic.008G103800, Sobic.001G077900, Sobic.002G349300, Sobic.004G301400, Sobic.007G090300, Sobic.009G034400, Sobic.002G349400, Sobic.002G347600, Sobic.003G399700, Sobic.002G418400, Sobic.010G066400, Sobic.002G359300, Sobic.003G303600, Sobic.010G088300, Sobic.005G225800, Sobic.003G241700, Sobic.003G117100, Sobic.004G251350, Sobic.009G124700, Sobic.003G263001, Sobic.009G153300,
Sobic.006G185300, Sobic.005G042100, Sobic.004G328900, Sobic.010G227800, Sobic.001G096300, Sobic.007G122600, Sobic.006G138200, Sobic.007G163800, Sobic.001G315000, Sobic.009G198900, Sobic.003G028100, Sobic.004G298500, Sobic.003G073300, Sobic.001G490200, Sobic.005G016700, Sobic.007G192400, Sobic.002G200700, Sobic.005G143900, Sobic.001G402800, Sobic.003G102100, Sobic.010G066500, Sobic.001G113800, Sobic.003G365700, Sobic.003G184200, Sobic.006G176000,
Sobic.002G326050, Sobic.006G195500, Sobic.004G150200, Sobic.001G455200, Sobic.008G171700, Sobic.004G264500, Sobic.004G266600, Sobic.003G062500, Sobic.001G355200, Sobic.003G138000, Sobic.001G347201, Sobic.003G337200, Sobic.006G205900, Sobic.003G260400, Sobic.008G104100, Sobic.001G181700, Sobic.005G028100, Sobic.003G374400, Sobic.010G275400, Sobic.009G250000, Sobic.001G062800, Sobic.006G243100, Sobic.003G292300, Sobic.002G160200, Sobic.009G189400,
Sobic.004G231900, Sobic.006G067600, Sobic.001G025600, Sobic.006G045000, Sobic.003G188200, Sobic.001G508900, Sobic.001G196800, Sobic.007G177150, Sobic.001G148400, Sobic.002G078900, Sobic.003G376800, Sobic.006G047500, Sobic.003G041100, Sobic.006G225200, Sobic.K040200, Sobic.006G094400, Sobic.001G396300, Sobic.001G138600, Sobic.006G110900, Sobic.001G380600, Sobic.010G268100, Sobic.005G002700, Sobic.003G395000, Sobic.006G075100, Sobic.010G136250,
Sobic.009G168400, Sobic.009G228600, Sobic.006G260101, Sobic.001G178400, Sobic.006G205100, Sobic.009G046100, Sobic.006G170200, Sobic.007G001600, Sobic.008G042000, Sobic.003G113000, Sobic.007G173700, Sobic.001G169100, Sobic.004G200866, Sobic.009G211100, Sobic.003G070300, Sobic.006G057000, Sobic.004G320100, Sobic.009G147500, Sobic.003G212900, Sobic.001G497900, Sobic.006G090450, Sobic.010G277900, Sobic.004G053100, Sobic.006G019901, Sobic.007G023400,
Sobic.001G151800, Sobic.005G014700, Sobic.005G048600, Sobic.006G190600, Sobic.003G100100, Sobic.004G339700, Sobic.008G026400, Sobic.001G347500, Sobic.006G137400, Sobic.007G169500, Sobic.004G151200, Sobic.004G080000, Sobic.004G351800, Sobic.004G291700, Sobic.002G378300, Sobic.002G332100, Sobic.010G229100, Sobic.001G397100, Sobic.009G011600, Sobic.006G069050, Sobic.003G338900, Sobic.004G217450, Sobic.001G203900, Sobic.010G231800, Sobic.008G075100,
Sobic.004G321100, Sobic.010G083000, Sobic.001G123400, Sobic.008G155300, Sobic.006G079900, Sobic.002G029100, Sobic.005G181000, Sobic.009G202200, Sobic.009G208800, Sobic.002G181200, Sobic.004G309500, Sobic.001G394600, Sobic.003G078800, Sobic.007G161000, Sobic.002G082950, Sobic.009G201000, Sobic.004G344800, Sobic.008G164600, Sobic.003G442300, Sobic.001G415600, Sobic.003G106200, Sobic.001G033600, Sobic.001G122600, Sobic.010G264200, Sobic.002G236700,
Sobic.006G122300, Sobic.009G213200, Sobic.003G343600, Sobic.007G029400, Sobic.006G071096, Sobic.001G161100, Sobic.007G207200, Sobic.001G480900, Sobic.010G269500, Sobic.006G032300, Sobic.001G155100, Sobic.001G122832, Sobic.010G169700, Sobic.010G188000, Sobic.006G065600, Sobic.010G193300, Sobic.001G300201, Sobic.006G257200, Sobic.008G056000, Sobic.010G086100, Sobic.003G032900, Sobic.003G062300, Sobic.002G350600, Sobic.006G014400, Sobic.001G030600,
Sobic.009G076700, Sobic.006G085900, Sobic.010G083300, Sobic.001G333000, Sobic.010G058500, Sobic.004G351100, Sobic.004G344700, Sobic.003G199700, Sobic.003G085100, Sobic.002G264000, Sobic.005G210700, Sobic.001G382200, Sobic.006G074600, Sobic.006G196900, Sobic.009G190100, Sobic.003G033100, Sobic.004G213200, Sobic.003G005332, Sobic.004G057100, Sobic.004G106700, Sobic.009G048201, Sobic.009G208400, Sobic.004G035300, Sobic.010G187600, Sobic.003G440600,
Sobic.005G044700, Sobic.010G060701, Sobic.004G018300, Sobic.001G537400, Sobic.008G171800, Sobic.003G002700, Sobic.004G231001, Sobic.003G326900, Sobic.002G179300, Sobic.003G017700, Sobic.010G170900, Sobic.008G054000, Sobic.006G235600, Sobic.001G304400, Sobic.001G154400, Sobic.002G097100, Sobic.009G186400, Sobic.008G084100, Sobic.001G431400, Sobic.004G117532, Sobic.003G120050, Sobic.001G536600, Sobic.006G074100, Sobic.007G219900, Sobic.002G156800,
Sobic.004G146500, Sobic.006G124300, Sobic.005G066800, Sobic.008G130400, Sobic.001G517200, Sobic.007G197000, Sobic.010G108500, Sobic.003G313400, Sobic.008G062900, Sobic.006G218000, Sobic.001G100400, Sobic.004G031501, Sobic.004G259500, Sobic.004G225700, Sobic.003G303800, Sobic.003G257000, Sobic.005G000500, Sobic.004G173200, Sobic.001G427400, Sobic.006G146400, Sobic.002G361800, Sobic.006G239100, Sobic.002G214300, Sobic.009G077400, Sobic.004G082101,
Sobic.009G203000, Sobic.003G126400, Sobic.001G536400, Sobic.003G281900, Sobic.001G041200, Sobic.009G105200, Sobic.002G159000, Sobic.004G252800, Sobic.004G211600, Sobic.006G228500, Sobic.009G008000, Sobic.001G424000, Sobic.010G263800, Sobic.003G257600, Sobic.004G079000, Sobic.001G199100, Sobic.004G300900, Sobic.001G132200, Sobic.010G067300, Sobic.006G049633, Sobic.007G204300, Sobic.006G169500, Sobic.004G039200, Sobic.003G204200, Sobic.009G200900,
Sobic.003G396200, Sobic.003G202400, Sobic.006G243000, Sobic.009G213400, Sobic.001G453800, Sobic.002G422400, Sobic.007G055100, Sobic.008G008601, Sobic.007G216100, Sobic.003G293600, Sobic.009G228500, Sobic.001G469900, Sobic.006G243400, Sobic.003G382300, Sobic.001G407600, Sobic.007G012001, Sobic.001G003200, Sobic.006G260900, Sobic.006G202100, Sobic.001G069300, Sobic.006G054300, Sobic.007G225400, Sobic.001G086500, Sobic.004G065000, Sobic.001G470000,
Sobic.001G335900, Sobic.007G126500, Sobic.003G141100, Sobic.004G104600, Sobic.006G258000, Sobic.010G029200, Sobic.001G497750, Sobic.007G137750, Sobic.001G399900, Sobic.006G184700, Sobic.001G471050, Sobic.006G184800, Sobic.003G174800, Sobic.001G120900, Sobic.008G009600, Sobic.008G018600, Sobic.003G223600, Sobic.007G222700, Sobic.001G196200, Sobic.006G053400, Sobic.006G024600, Sobic.006G067400, Sobic.003G376500, Sobic.001G481700, Sobic.010G222900,
Sobic.007G186100, Sobic.001G252500, Sobic.006G133500, Sobic.009G099050, Sobic.009G105800, Sobic.001G501900, Sobic.006G126600, Sobic.003G273500, Sobic.001G455800, Sobic.002G396300, Sobic.001G175300, Sobic.002G234700, Sobic.006G122200, Sobic.008G184500, Sobic.007G130900, Sobic.001G356300, Sobic.003G392900, Sobic.003G225000, Sobic.004G020000, Sobic.002G206600, Sobic.010G255500, Sobic.003G250000, Sobic.007G178600, Sobic.004G330000, Sobic.002G226000,
Sobic.002G341000, Sobic.008G058100, Sobic.010G198100, Sobic.006G270000, Sobic.009G227201, Sobic.007G159800, Sobic.009G237400, Sobic.006G066800, Sobic.004G134500, Sobic.008G038600, Sobic.001G309300, Sobic.007G155900, Sobic.006G008400, Sobic.004G330100, Sobic.003G128200, Sobic.003G160600, Sobic.006G150500, Sobic.001G018350, Sobic.003G445800, Sobic.001G031200, Sobic.009G220000, Sobic.001G093732, Sobic.001G491900, Sobic.001G376400, Sobic.009G017500,
Sobic.001G150800, Sobic.002G117700, Sobic.004G052900, Sobic.003G377400, Sobic.004G249900, Sobic.005G194000, Sobic.003G160000, Sobic.002G131500, Sobic.003G328100, Sobic.009G135400, Sobic.003G233200, Sobic.004G310300, Sobic.002G430000, Sobic.001G156200, Sobic.001G114400, Sobic.007G226100, Sobic.007G026000, Sobic.009G050100, Sobic.001G466700, Sobic.003G356400, Sobic.004G324400, Sobic.001G193100, Sobic.009G242700, Sobic.003G198900, Sobic.005G044400,
Sobic.004G223600, Sobic.003G138100, Sobic.005G212201, Sobic.003G046600, Sobic.003G377300, Sobic.004G147500, Sobic.003G114600, Sobic.004G005900, Sobic.004G186900, Sobic.006G182500, Sobic.001G096100, Sobic.004G228200, Sobic.009G121100, Sobic.008G057700, Sobic.004G235200, Sobic.002G296300, Sobic.001G336200, Sobic.010G099600, Sobic.005G036100, Sobic.004G196600, Sobic.002G251700, Sobic.001G494200, Sobic.003G119400, Sobic.004G259700, Sobic.003G341700,
Sobic.004G335600, Sobic.003G070200, Sobic.003G110301, Sobic.003G259700, Sobic.003G271900, Sobic.009G240900, Sobic.009G062800, Sobic.003G034700, Sobic.004G183100, Sobic.001G509000, Sobic.002G133300, Sobic.004G253900, Sobic.003G041300, Sobic.003G166500, Sobic.004G273550, Sobic.007G184500, Sobic.010G193900, Sobic.009G000200, Sobic.005G036300, Sobic.001G040300, Sobic.001G448500, Sobic.003G108800, Sobic.006G160900, Sobic.003G382000, Sobic.001G069600,
Sobic.006G136800, Sobic.006G080900, Sobic.001G507600, Sobic.003G311100, Sobic.001G250300, Sobic.004G244100, Sobic.009G056500, Sobic.002G363901, Sobic.003G405700, Sobic.001G446000, Sobic.007G057201, Sobic.009G229100, Sobic.005G094332, Sobic.006G208050, Sobic.005G008600, Sobic.001G397000, Sobic.002G022200, Sobic.010G070600, Sobic.009G217300, Sobic.002G200200, Sobic.006G148900, Sobic.003G031200, Sobic.001G494800, Sobic.006G086500, Sobic.004G207200,
Sobic.003G211400, Sobic.006G192700, Sobic.006G210100, Sobic.005G172700, Sobic.009G166700, Sobic.004G163350, Sobic.010G017300, Sobic.001G422432, Sobic.003G133700, Sobic.001G432000, Sobic.003G338100, Sobic.003G336000, Sobic.009G223500, Sobic.004G023200, Sobic.004G262300, Sobic.003G201800, Sobic.009G187300, Sobic.004G077500, Sobic.001G093200, Sobic.005G135600, Sobic.004G248600, Sobic.007G008800, Sobic.002G060500, Sobic.001G139850, Sobic.007G181400,
Sobic.004G200100, Sobic.004G158200, Sobic.002G170100, Sobic.001G181500, Sobic.002G352301, Sobic.004G181800, Sobic.010G195000, Sobic.010G263101, Sobic.006G163600, Sobic.006G254100, Sobic.004G231400, Sobic.003G241600, Sobic.004G216400, Sobic.001G264500, Sobic.010G275500, Sobic.001G090800, Sobic.010G070500, Sobic.010G230400, Sobic.003G353000, Sobic.004G236400, Sobic.002G272500, Sobic.003G312700, Sobic.010G198400, Sobic.009G010700, Sobic.003G188400,
Sobic.004G262200, Sobic.005G107300, Sobic.009G157900, Sobic.001G329001, Sobic.002G308300, Sobic.004G282400, Sobic.003G014200, Sobic.009G020800, Sobic.006G280250, Sobic.003G099500, Sobic.001G426000, Sobic.001G467400, Sobic.007G162300, Sobic.009G028600, Sobic.005G066700, Sobic.006G027101, Sobic.003G150400, Sobic.010G266500, Sobic.006G115400, Sobic.001G532400, Sobic.004G155100, Sobic.002G346250, Sobic.006G240900, Sobic.004G200200, Sobic.003G108401,
Sobic.009G151900, Sobic.001G408600, Sobic.010G166400, Sobic.002G319300, Sobic.002G034600, Sobic.001G480000, Sobic.002G015100, Sobic.001G479800, Sobic.003G137100, Sobic.008G021700, Sobic.001G513000, Sobic.001G173800, Sobic.010G011200, Sobic.004G310700, Sobic.002G192900, Sobic.004G296300, Sobic.001G297966, Sobic.009G247500, Sobic.001G432900, Sobic.001G261440, Sobic.007G217700, Sobic.005G014600, Sobic.008G035300, Sobic.009G175300, Sobic.006G195900,
Sobic.003G440001, Sobic.002G351801, Sobic.003G429200, Sobic.008G089500, Sobic.002G401400, Sobic.003G257501, Sobic.008G058200, Sobic.009G184400, Sobic.007G036700, Sobic.002G342500, Sobic.001G506750, Sobic.007G140300, Sobic.003G413100, Sobic.001G376800, Sobic.003G145900, Sobic.002G284400, Sobic.003G158700, Sobic.008G053500, Sobic.006G168800, Sobic.004G307200, Sobic.007G219300, Sobic.001G435800, Sobic.001G024100, Sobic.001G199000, Sobic.009G237500,
Sobic.001G113500, Sobic.006G106000, Sobic.003G178900, Sobic.007G191800, Sobic.003G320200, Sobic.006G008300, Sobic.001G216200, Sobic.007G016200, Sobic.003G218700, Sobic.003G341400, Sobic.008G022701, Sobic.010G039000, Sobic.004G027700, Sobic.003G397700, Sobic.009G027000, Sobic.002G424100, Sobic.001G543100, Sobic.010G278800, Sobic.004G309900, Sobic.004G314700, Sobic.003G150900, Sobic.002G338100, Sobic.009G049300, Sobic.006G257300, Sobic.003G211900,
Sobic.006G126800, Sobic.006G261000, Sobic.001G505800, Sobic.010G145650, Sobic.004G228000, Sobic.005G114400, Sobic.002G318900, Sobic.004G039100, Sobic.010G001700, Sobic.006G248900, Sobic.K005300, Sobic.001G078100, Sobic.003G221600, Sobic.002G324900, Sobic.002G326900, Sobic.008G179000, Sobic.004G100100, Sobic.001G193500, Sobic.007G062800, Sobic.006G127700, Sobic.008G133000, Sobic.004G146800, Sobic.001G383200, Sobic.002G293200, Sobic.001G187200,
Sobic.001G051800, Sobic.004G283550, Sobic.006G095200, Sobic.004G107400, Sobic.009G191400, Sobic.006G176100, Sobic.006G016700, Sobic.010G157900, Sobic.010G127901, Sobic.003G302900, Sobic.004G024700, Sobic.009G029800, Sobic.010G164900, Sobic.003G143300, Sobic.010G067400, Sobic.002G035100, Sobic.008G020500, Sobic.001G142200, Sobic.001G122766, Sobic.007G184600, Sobic.001G041700, Sobic.003G076001, Sobic.001G047800, Sobic.010G189200, Sobic.003G139900,
Sobic.008G058600, Sobic.002G239300, Sobic.003G215600, Sobic.001G379200, Sobic.001G173600, Sobic.004G263000, Sobic.002G140000, Sobic.009G038701, Sobic.006G154000, Sobic.008G123200, Sobic.006G269501, Sobic.010G180100, Sobic.010G181500, Sobic.001G541400, Sobic.003G127600, Sobic.003G024500, Sobic.009G140500, Sobic.007G020000, Sobic.001G203500, Sobic.001G435500, Sobic.009G194200, Sobic.006G220000, Sobic.003G098401, Sobic.003G061200, Sobic.003G124300,
Sobic.004G111900, Sobic.003G067300, Sobic.009G184800, Sobic.007G139300, Sobic.007G165701, Sobic.003G401600, Sobic.003G077400, Sobic.003G353600, Sobic.006G262300, Sobic.001G413200, Sobic.001G302732, Sobic.002G309900, Sobic.004G327400, Sobic.005G132700, Sobic.009G162000, Sobic.001G345200, Sobic.007G128000, Sobic.002G414700, Sobic.010G255300, Sobic.003G393300, Sobic.007G190100, Sobic.006G115100, Sobic.010G132300, Sobic.006G276200, Sobic.K001650,
Sobic.008G161800, Sobic.001G044200, Sobic.003G008200, Sobic.010G103800, Sobic.001G198700, Sobic.004G259600, Sobic.008G039900, Sobic.001G105300, Sobic.001G303750, Sobic.008G135701, Sobic.008G045100, Sobic.006G176700, Sobic.001G488000, Sobic.003G030400, Sobic.001G493700, Sobic.003G362900, Sobic.001G153300, Sobic.010G037400, Sobic.001G428000, Sobic.004G346100, Sobic.003G107800, Sobic.001G281800, Sobic.005G020900, Sobic.003G192000, Sobic.006G108200,
Sobic.009G187500, Sobic.006G153300, Sobic.004G266000, Sobic.003G128300, Sobic.007G177801, Sobic.003G098650, Sobic.002G100900, Sobic.004G006500, Sobic.004G333800, Sobic.002G268600, Sobic.007G184700, Sobic.001G209400, Sobic.001G358600, Sobic.001G502100, Sobic.001G007400, Sobic.005G090200, Sobic.010G200900, Sobic.006G180850, Sobic.003G344501, Sobic.006G044932, Sobic.001G402900, Sobic.007G159900, Sobic.004G307500, Sobic.004G343766, Sobic.001G152500,
Sobic.001G434450, Sobic.007G192700, Sobic.010G261900, Sobic.003G102500, Sobic.007G034400, Sobic.003G354000, Sobic.004G164000, Sobic.010G213600, Sobic.009G135550, Sobic.001G402050, Sobic.002G220700, Sobic.004G067050, Sobic.006G090700, Sobic.002G380200, Sobic.009G212800, Sobic.001G023400, Sobic.003G213300, Sobic.006G231900, Sobic.001G029200, Sobic.001G524750, Sobic.003G357100, Sobic.006G157400, Sobic.003G115400, Sobic.005G104850, Sobic.002G256601,
Sobic.003G346000, Sobic.001G512800, Sobic.010G163200, Sobic.004G079800, Sobic.009G246200, Sobic.001G282200, Sobic.001G471600, Sobic.003G212800, Sobic.001G155500, Sobic.010G188900, Sobic.010G181150, Sobic.003G100900, Sobic.004G124400, Sobic.009G105900, Sobic.003G134500, Sobic.008G000600, Sobic.010G219000, Sobic.006G255100, Sobic.004G307400, Sobic.001G081100, Sobic.003G074100, Sobic.001G465000, Sobic.001G142100, Sobic.003G130000, Sobic.004G017700,
Sobic.002G187300, Sobic.004G175400, Sobic.002G295900, Sobic.009G141000, Sobic.010G256700, Sobic.010G085100, Sobic.005G203300, Sobic.003G387700, Sobic.006G114700, Sobic.003G352500, Sobic.007G013400, Sobic.004G248100, Sobic.007G054400, Sobic.001G426400, Sobic.008G051300, Sobic.002G422500, Sobic.010G007800, Sobic.001G235000, Sobic.010G244400, Sobic.003G335300, Sobic.004G216700, Sobic.002G419100, Sobic.004G051500, Sobic.001G320200, Sobic.003G113400,
Sobic.003G396100, Sobic.001G294100, Sobic.006G111600, Sobic.001G474600, Sobic.004G342300, Sobic.005G160100, Sobic.006G240700, Sobic.001G258000, Sobic.008G141900, Sobic.004G288600, Sobic.007G210200, Sobic.001G497800, Sobic.006G272300, Sobic.001G346900, Sobic.001G523932, Sobic.004G100200, Sobic.007G157500, Sobic.009G167800, Sobic.002G342100, Sobic.002G247100, Sobic.007G059800, Sobic.006G190500, Sobic.007G074300, Sobic.005G168300, Sobic.004G291100,
Sobic.006G119900, Sobic.003G030600, Sobic.001G095900, Sobic.001G113000, Sobic.010G279450, Sobic.003G163301, Sobic.002G315200, Sobic.006G156000, Sobic.004G301650, Sobic.008G129700, Sobic.001G088800, Sobic.005G115500, Sobic.003G130650, Sobic.009G219900, Sobic.003G328200, Sobic.003G197800, Sobic.004G085400, Sobic.006G077500, Sobic.001G282300, Sobic.004G198900, Sobic.008G043800, Sobic.009G209100, Sobic.001G303100, Sobic.002G010600, Sobic.003G330100,
Sobic.003G072900, Sobic.001G493001, Sobic.006G122100, Sobic.006G033500, Sobic.002G131600, Sobic.010G196000, Sobic.006G084500, Sobic.003G341000, Sobic.002G060800, Sobic.008G040100, Sobic.003G354050, Sobic.002G353700, Sobic.006G170000, Sobic.006G172900, Sobic.005G204900, Sobic.001G503801, Sobic.009G222100, Sobic.008G066700, Sobic.001G008200, Sobic.003G309900, Sobic.003G016950, Sobic.006G264700, Sobic.002G280700, Sobic.008G035700, Sobic.008G110600,
Sobic.003G167000, Sobic.009G026101, Sobic.001G194300, Sobic.004G155800, Sobic.008G064900, Sobic.010G216100, Sobic.001G381300, Sobic.001G404100, Sobic.001G428400, Sobic.006G061000, Sobic.001G261432, Sobic.001G224200, Sobic.002G399100, Sobic.006G165100, Sobic.007G124600, Sobic.004G320401, Sobic.010G115200, Sobic.006G223200, Sobic.004G107600, Sobic.010G013900, Sobic.003G413300, Sobic.003G428500, Sobic.001G197100, Sobic.006G089400, Sobic.001G009900,
Sobic.006G248700, Sobic.003G275700, Sobic.010G131600, Sobic.003G302466, Sobic.005G136600, Sobic.004G229500, Sobic.007G117200, Sobic.001G498000, Sobic.007G143600, Sobic.007G168200, Sobic.006G230600, Sobic.003G271201, Sobic.010G221032, Sobic.003G122800, Sobic.001G502400, Sobic.010G200300, Sobic.006G237400, Sobic.006G169300, Sobic.001G280900, Sobic.009G224800, Sobic.002G280600, Sobic.010G072400, Sobic.010G073900, Sobic.006G165200, Sobic.001G543200,
Sobic.001G460400, Sobic.004G115600, Sobic.009G050200, Sobic.004G202600, Sobic.006G239000, Sobic.001G519200, Sobic.009G213150, Sobic.001G347100, Sobic.007G136100, Sobic.010G250100, Sobic.005G064100, Sobic.003G186400, Sobic.001G198400, Sobic.006G280300, Sobic.002G395700, Sobic.001G109100, Sobic.001G436300, Sobic.003G196200, Sobic.003G125332, Sobic.006G015700, Sobic.001G322832, Sobic.001G124600, Sobic.001G311800, Sobic.003G261300, Sobic.002G038400,
Sobic.002G331800, Sobic.005G232100, Sobic.001G393101, Sobic.001G140900, Sobic.004G097100, Sobic.003G264300, Sobic.010G258000, Sobic.007G154701, Sobic.001G228900, Sobic.010G057900, Sobic.005G034700, Sobic.003G099100, Sobic.010G219700, Sobic.001G091900, Sobic.003G121300, Sobic.004G270350, Sobic.001G463301, Sobic.009G247700, Sobic.004G156666, Sobic.003G343100, Sobic.002G288000, Sobic.009G094800, Sobic.007G205700, Sobic.006G084000, Sobic.002G333200,
Sobic.004G011000, Sobic.006G258900, Sobic.009G171200, Sobic.006G065400, Sobic.009G088200, Sobic.009G257500, Sobic.003G014300, Sobic.003G063400, Sobic.003G283300, Sobic.006G232000, Sobic.002G314200, Sobic.003G242400, Sobic.008G118600, Sobic.006G238900, Sobic.007G133400, Sobic.010G202900, Sobic.004G275100, Sobic.003G419100, Sobic.006G112500, Sobic.001G457200, Sobic.009G213900, Sobic.008G144401, Sobic.003G432500, Sobic.001G364600, Sobic.002G395500,
Sobic.001G459000, Sobic.002G114400, Sobic.001G410200, Sobic.004G069700, Sobic.001G019601, Sobic.007G152300, Sobic.002G390500, Sobic.001G495100, Sobic.010G028100, Sobic.007G032000, Sobic.004G315500, Sobic.K020500, Sobic.003G187400, Sobic.003G022900, Sobic.006G115300, Sobic.004G079600, Sobic.010G061800, Sobic.004G034700, Sobic.001G458900, Sobic.003G393800, Sobic.003G022800, Sobic.005G009300, Sobic.001G058800, Sobic.006G037650, Sobic.001G432100,
Sobic.004G243600, Sobic.010G255700, Sobic.007G195000, Sobic.007G056800, Sobic.001G299500, Sobic.002G270800, Sobic.006G228400, Sobic.004G101000, Sobic.006G154900, Sobic.006G140801, Sobic.001G293400, Sobic.002G358800, Sobic.003G413900, Sobic.002G008500, Sobic.010G071000, Sobic.001G126300, Sobic.009G213500, Sobic.003G243100, Sobic.001G066300, Sobic.007G026900, Sobic.001G081300, Sobic.003G131500, Sobic.003G285600, Sobic.002G183300, Sobic.009G024500,
Sobic.003G396900, Sobic.007G069000, Sobic.005G217000, Sobic.001G352100, Sobic.007G224500, Sobic.001G130200, Sobic.001G108400, Sobic.009G216600, Sobic.004G011300, Sobic.004G347300, Sobic.009G179100, Sobic.008G082800, Sobic.003G305900, Sobic.008G048200, Sobic.001G278400, Sobic.001G054300, Sobic.001G322300, Sobic.003G306400, Sobic.001G327300, Sobic.003G427200, Sobic.001G544000, Sobic.007G133733, Sobic.007G128800, Sobic.004G271700, Sobic.002G272600,
Sobic.006G169700, Sobic.007G203400, Sobic.005G018050, Sobic.001G297900, Sobic.002G333900, Sobic.001G043100, Sobic.007G140400, Sobic.001G214900, Sobic.002G376400, Sobic.009G180200, Sobic.004G175300, Sobic.007G168300, Sobic.006G105500, Sobic.001G347800, Sobic.001G509700, Sobic.001G073400, Sobic.008G075300, Sobic.008G159400, Sobic.007G065600, Sobic.006G231332, Sobic.009G254800, Sobic.001G190000, Sobic.003G006400, Sobic.008G070600, Sobic.001G422600,
Sobic.001G051500, Sobic.003G203800, Sobic.004G315700, Sobic.001G134300, Sobic.007G187700, Sobic.001G424300, Sobic.003G332800, Sobic.003G241900, Sobic.007G159700, Sobic.001G209800, Sobic.009G140800, Sobic.003G049400, Sobic.003G247400, Sobic.003G031400, Sobic.010G194200, Sobic.003G432300, Sobic.004G170300, Sobic.005G175200, Sobic.009G056800, Sobic.004G042800, Sobic.006G173900, Sobic.009G104100, Sobic.010G093200, Sobic.002G299300, Sobic.001G433100,
Sobic.004G169401, Sobic.006G029700, Sobic.003G012800, Sobic.001G125900, Sobic.001G074200, Sobic.004G070500, Sobic.006G232600, Sobic.006G154300, Sobic.010G101300, Sobic.010G202600, Sobic.001G097500, Sobic.001G141366, Sobic.004G347400, Sobic.008G067100, Sobic.004G306100, Sobic.003G088600, Sobic.006G002900, Sobic.004G237400, Sobic.004G044250, Sobic.003G332500, Sobic.004G155700, Sobic.002G138900, Sobic.001G219900, Sobic.001G385400, Sobic.008G050600,
Sobic.001G157500, Sobic.003G014100, Sobic.010G045600, Sobic.001G205600, Sobic.001G061000, Sobic.004G263200, Sobic.004G143700, Sobic.006G046700, Sobic.006G204300, Sobic.002G296400, Sobic.006G231266, Sobic.001G509200, Sobic.001G472600, Sobic.004G235500, Sobic.001G057300, Sobic.002G031600, Sobic.008G089700, Sobic.007G217350, Sobic.002G375200, Sobic.009G153600, Sobic.009G040600, Sobic.004G326500, Sobic.009G107400, Sobic.001G041400, Sobic.002G031000,
Sobic.009G246700, Sobic.001G510600, Sobic.003G359200, Sobic.001G541700, Sobic.003G024600, Sobic.008G106000, Sobic.K005400, Sobic.001G124400, Sobic.007G007900, Sobic.002G274700, Sobic.003G352750, Sobic.009G116766, Sobic.001G321300, Sobic.004G324950, Sobic.010G263900, Sobic.004G003700, Sobic.004G337000, Sobic.009G031000, Sobic.001G203600, Sobic.009G131550, Sobic.004G281400, Sobic.004G327900, Sobic.003G011700, Sobic.007G169000, Sobic.002G120100,
Sobic.009G037700, Sobic.002G200100, Sobic.010G228700, Sobic.004G111000, Sobic.001G134500, Sobic.004G011433, Sobic.002G221000, Sobic.002G134200, Sobic.008G108500, Sobic.005G055600, Sobic.005G013050, Sobic.006G162600, Sobic.003G264800, Sobic.005G044300, Sobic.004G162600, Sobic.009G234700, Sobic.003G124800, Sobic.004G176800, Sobic.010G018900, Sobic.001G097200, Sobic.006G062433, Sobic.010G111200, Sobic.004G035900, Sobic.006G192500, Sobic.004G282900,
Sobic.003G222600, Sobic.006G128100, Sobic.001G455433, Sobic.001G322400, Sobic.001G044300, Sobic.003G050800, Sobic.001G263000, Sobic.002G004300, Sobic.002G394800, Sobic.007G074000, Sobic.004G231300, Sobic.008G088100, Sobic.006G251500, Sobic.005G012000, Sobic.010G079500, Sobic.001G509600, Sobic.005G136450, Sobic.001G222400, Sobic.003G243900, Sobic.002G277200, Sobic.001G378100, Sobic.006G168650, Sobic.002G368100, Sobic.006G067000, Sobic.003G260800,
Sobic.002G022800, Sobic.010G045200, Sobic.004G185500, Sobic.009G187400, Sobic.006G058666, Sobic.001G265600, Sobic.006G099300, Sobic.009G052700, Sobic.010G206300, Sobic.005G118300, Sobic.001G430500, Sobic.002G402700, Sobic.003G277400, Sobic.010G205100, Sobic.001G508200, Sobic.004G224000, Sobic.007G207600, Sobic.010G029300, Sobic.003G143800, Sobic.003G152700, Sobic.001G146800, Sobic.006G183800, Sobic.008G021100, Sobic.001G055600, Sobic.004G015700,
Sobic.001G507550, Sobic.006G272400, Sobic.004G040100, Sobic.010G013700, Sobic.007G134800, Sobic.004G300300, Sobic.001G520700, Sobic.007G152900, Sobic.002G397600, Sobic.001G178300, Sobic.003G217500, Sobic.003G442800, Sobic.002G258900, Sobic.002G079700, Sobic.009G202801, Sobic.001G345400, Sobic.003G223300, Sobic.009G141201, Sobic.007G217000, Sobic.002G077500, Sobic.001G322600, Sobic.004G018200, Sobic.008G162000, Sobic.003G386400, Sobic.003G370200,
Sobic.003G030500, Sobic.002G365500, Sobic.001G352300, Sobic.001G006000, Sobic.009G202101, Sobic.007G139100, Sobic.003G234800, Sobic.009G025300, Sobic.003G262900, Sobic.008G026700, Sobic.007G059500, Sobic.006G037300, Sobic.008G117100, Sobic.003G329600, Sobic.001G156700, Sobic.009G201900, Sobic.006G210800, Sobic.003G009000, Sobic.003G244700, Sobic.004G241300, Sobic.003G364900, Sobic.006G257900, Sobic.003G282000, Sobic.006G049200, Sobic.010G249100,
Sobic.004G096500, Sobic.002G395600, Sobic.003G358150, Sobic.005G063200, Sobic.004G103000, Sobic.003G064300, Sobic.001G022600, Sobic.006G212900, Sobic.001G481300, Sobic.008G019700, Sobic.004G326100, Sobic.004G305200, Sobic.002G312300, Sobic.004G351300, Sobic.010G019400, Sobic.007G209500, Sobic.008G188500, Sobic.007G196900, Sobic.001G104700, Sobic.006G239400, Sobic.008G173900, Sobic.004G256600, Sobic.006G231500, Sobic.004G073600, Sobic.006G267200,
Sobic.007G124900, Sobic.001G497700, Sobic.003G217200, Sobic.002G398400, Sobic.003G412700, Sobic.004G317700, Sobic.001G501600, Sobic.005G030233, Sobic.008G057900, Sobic.009G151100, Sobic.003G083600, Sobic.003G164200, Sobic.009G243000, Sobic.002G257750, Sobic.009G024400, Sobic.009G216000, Sobic.006G182800, Sobic.008G011901, Sobic.003G101400, Sobic.008G140800, Sobic.001G531400, Sobic.003G067201, Sobic.009G212200, Sobic.004G283100, Sobic.003G430700,
Sobic.003G028200, Sobic.006G218700, Sobic.004G070800, Sobic.003G120700, Sobic.001G445300, Sobic.003G349600, Sobic.007G105500, Sobic.008G123100, Sobic.004G127900, Sobic.001G222800, Sobic.001G031900, Sobic.004G326600, Sobic.004G113700, Sobic.006G171700, Sobic.001G534132, Sobic.003G013800, Sobic.010G043500, Sobic.002G372700, Sobic.001G284900, Sobic.001G164700, Sobic.009G247300, Sobic.003G084500, Sobic.008G130900, Sobic.001G429000, Sobic.006G196300,
Sobic.006G091200, Sobic.009G188750, Sobic.004G177100, Sobic.006G073600, Sobic.002G405800, Sobic.003G141500, Sobic.003G310300, Sobic.001G524100, Sobic.003G320000, Sobic.007G150700, Sobic.009G251600, Sobic.002G036200, Sobic.010G033400, Sobic.001G076300, Sobic.002G378401, Sobic.006G177500, Sobic.001G202450, Sobic.010G085500, Sobic.006G198900, Sobic.004G356600, Sobic.006G274600, Sobic.006G046600, Sobic.007G007700, Sobic.010G028000, Sobic.009G125600,
Sobic.004G230900, Sobic.003G375600, Sobic.007G013900, Sobic.001G388600, Sobic.001G204100, Sobic.003G098300, Sobic.001G365000, Sobic.003G038200, Sobic.001G129500, Sobic.003G304500, Sobic.007G011300, Sobic.009G026650, Sobic.005G017400, Sobic.002G222900, Sobic.003G369100, Sobic.010G240500, Sobic.004G355101, Sobic.003G108300, Sobic.006G063600, Sobic.010G199300, Sobic.009G157600, Sobic.006G097100, Sobic.007G133700, Sobic.006G166000, Sobic.001G463400,
Sobic.010G106601, Sobic.004G159400, Sobic.010G236300, Sobic.001G451200, Sobic.007G095500, Sobic.004G104900, Sobic.001G434500, Sobic.001G519700

Regulon: Sobic.006G059800 targets
